Organism: Glycine max
Source: MapMan bin assignment (MapMan store resource 533)

Genes assigned to this bin (2):
- LOC100781120 (DNA-(apurinic or apyrimidinic site) endonuclease 2)
- glyma.16g128400

MapMan bin: DNA damage response > base excision repair (BER) > apurinic/apyrimidinic (AP) endonuclease activities > AP-endonuclease (APE2)
Identifier: 14.5.10.2
Parent bin: DNA damage response > base excision repair (BER) > apurinic/apyrimidinic (AP) endonuclease activities
